Pyridoxal 5'-phosphate biosynthesis

Organism: Musa acuminata
Source: Plant Reactome R-MAC-1119594; GO: pyridoxal 5'-phosphate biosynthetic process (GO:0042823)

Inferred computationally, by protein orthology, from the curated rice pathway; names of forms and residue numbers follow that pathway's proteins.

Part of: Cofactor biosyntheses

Steps (the source gives no order):

Reaction 1: 1-deoxy-D-xylulose-5-phosphate synthase
Reaction: D-glyceraldehyde-3-phosphate + PYR → 1-deoxy-D-xylulose 5-phosphate + CO2
Location: cytosol
Catalyst: 1-deoxy-D-xylulose-5-phosphate synthase, 1-deoxy-D-xylulose-5-phosphate synthase activity (EC 2.2.1.7)
Where:
  D-glyceraldehyde-3-phosphate = glyceraldehyde 3-phosphate
  PYR = pyruvate
  1-deoxy-D-xylulose-5-phosphate synthase = any of Ma10_g01930, Ma05_g05920
Leads on, in another pathway, to: 2-C-methyl-D-erythritol-4-phosphate+NADP+->1-deoxy-D-xylulose 5-phosphate+NADPH (in Methylerythritol phosphate pathway)

Reaction 2: pyridoxal 5'-phosphate synthase
Reaction: PDXP + O2 → H2O2 + PXLP
Location: cytosol
Catalyst: pyridoxal 5'-phosphate synthase, pyridoxamine phosphate oxidase activity (EC 1.4.3.5)
Where:
  PDXP = pyridoxine 5'-phosphate
  PXLP = pyridoxal 5'-phosphate(2-)
  pyridoxal 5'-phosphate synthase = any of Ma04_g31380, Homologues of pyridoxamine 5'-phosphate oxidase family protein (LOC_OS02G05500.1), Ma02_g24170
  Homologues of pyridoxamine 5'-phosphate oxidase family protein (LOC_OS02G05500.1) = any of Ma07_g21110, Ma07_g05050, Ma03_g13480

Participating genes (7): Ma02_g24170, Ma03_g13480, Ma04_g31380, Ma05_g05920, Ma07_g05050, Ma07_g21110, Ma10_g01930